Glycolate biosynthesis in Herbaspirillum seropedicae SmR1

Class: Organic acid metabolism. Proteins placed by automatic annotation (unreviewed entries).

Sub-pathway: glycolate from 2-phosphoglycolate
Step 1 of 1: phosphoglycolate phosphatase (EC 3.1.3.18). Genes: gph (Hsero_3891, D8IS21)
  2-phosphoglycolate + H2O = glycolate + phosphate [RHEA:14369]
